L-homocysteine biosynthesis in Aliidiomarina sanyensis

Class: Amino-acid biosynthesis. Proteins placed by automatic annotation (unreviewed entries).

Sub-pathway: L-homocysteine from S-adenosyl-L-homocysteine
Step 1 of 1: adenosylhomocysteinase (EC 3.13.2.1). Genes: ahcY (CWE11_06775, A0A432WIE5)
  S-adenosyl-L-homocysteine + H2O = L-homocysteine + adenosine [RHEA:21708]
